Organism: Thermotomaculum hydrothermale AC55, genome GCF_016592575.1 (Acidobacteriota); 4 of 8 orthologous groups of one pathway present.

- PdxB, 4-phosphoerythronate dehydrogenase (COG1052; EC 1.1.1.290): TTHT_RS10725 (WP_201327979.1, 314 aa)
- dxs, Deoxyxylulose-5-phosphate synthase (COG1154; EC 2.2.1.7): TTHT_RS07430 (WP_201327342.1, 636 aa)
- pdxA, 4-hydroxy-L-threonine phosphate dehydrogenase PdxA (COG1995; EC 1.1.1.262): TTHT_RS08875 (WP_201327615.1, 309 aa)
- pdxJ, Pyridoxine 5'-phosphate synthase PdxJ (COG0854; EC 2.6.99.2): TTHT_RS05265 (WP_201328988.1, 240 aa)
Not found in this genome: pdxK (COG2240), pdxH (COG0259), SNZ1 (COG0214), SNZ2 (COG0311)

Pathway or system: Pyridoxal phosphate biosynthesis.
